# Selenocompound metabolism - Verticillium alfalfae
KEGG pathway val00450
Organism: Verticillium alfalfae (Eukaryotes > Fungi > Ascomycetes > Sordariomycetes)
Projected from a reference pathway through KEGG orthologs, so not all of it need apply to this organism.
Class: Metabolism > Metabolism of other amino acids

Reactions
- Selenate => Adenylyl selenate. ATP + Selenate <=> Diphosphate + Adenylyl selenate (R04929, EC 2.7.7.4). Catalysed by sulfate adenylyltransferase: VDBG_01998.
- Se-Methyl-L-selenocysteine => Methaneselenol. Se-Methyl-L-selenocysteine + H2O <=> Pyruvate + Ammonia + Methaneselenol (R09366, EC 4.4.1.1). Catalysed by cystathionine gamma-lyase: VDBG_06151.
- L-Selenocysteine => L-Selenocystathionine. O-Phosphorylhomoserine + L-Selenocysteine <=> L-Selenocystathionine + Orthophosphate (R04944, EC 2.5.1.48). Catalysed by cystathionine gamma-synthase: VDBG_04545, VDBG_09679.
- L-Selenocystathionine => Selenohomocysteine. L-Selenocystathionine + H2O <=> Selenohomocysteine + Ammonia + Pyruvate (R04941, EC 4.4.1.13). Catalysed by cysteine-S-conjugate beta-lyase: VDBG_04339.
- L-Selenomethionine => Methaneselenol. L-Selenomethionine + H2O <=> Methaneselenol + Ammonia + 2-Oxobutanoate (R04770, EC 4.4.1.1). Catalysed by cystathionine gamma-lyase: VDBG_06151.
- L-Selenomethionine => Selenomethionyl-tRNA(Met). ATP + L-Selenomethionine + tRNA(Met) <=> AMP + Diphosphate + Selenomethionyl-tRNA(Met) (R04773, EC 6.1.1.10). Catalysed by methionyl-tRNA synthetase: VDBG_02545, VDBG_03366.
- L-Selenocysteine => L-Selenocystathionine. O-Succinyl-L-homoserine + L-Selenocysteine <=> L-Selenocystathionine + Succinate (R04946, EC 2.5.1.48). Catalysed by cystathionine gamma-synthase: VDBG_04545, VDBG_09679.
- Selenite => Hydrogen selenide. Hydrogen selenide + 3 NADP+ + 3 H2O <=> Selenite + 3 NADPH + 5 H+ (R03596, EC 1.8.1.9). Catalysed by thioredoxin reductase (NADPH): VDBG_07189.
- Methylselenic acid => Methaneselenol. 2 NADPH + 2 H+ + Methylselenic acid <=> 2 NADP+ + 2 H2O + Methaneselenol (R09372, EC 1.8.1.9). Catalysed by thioredoxin reductase (NADPH): VDBG_07189.
